Protein pupylation in Micromonospora matsumotoense

Class: Protein modification. Proteins placed by automatic annotation (unreviewed entries).

Other members. Genes: pafA (GA0070216_102280, A0A1C4VCV6)
